ASIP
Organism: Canis lupus familiaris
Protein name: Agouti-signaling protein

Receptors in cell-cell communication lists:
ATRN: listed by ConnectomeDB2025; inferred from the human pair; PMID 11137996
MC1R (Melanocyte-stimulating hormone receptor): listed by ConnectomeDB2025; inferred from the human pair; PMID 9058374
MC2R: listed by ConnectomeDB2025; inferred from the human pair; PMID 9058374
MC3R: listed by ConnectomeDB2025; inferred from the human pair; PMID 9058374
MC4R: listed by ConnectomeDB2025; inferred from the human pair; PMID 9058374
MC5R: listed by ConnectomeDB2025; inferred from the human pair; PMID 9058374